Pathway: Inositol phosphate metabolism - Gambusia affinis (western mosquitofish)
KEGG pathway gaf00562
Organism: Gambusia affinis (western mosquitofish) (Eukaryotes > Animals > Fishes > other Teleostei)
The steps and any description are KEGG's general ones. This genome's genes are matched to them by orthology.
Class: Metabolism > Carbohydrate metabolism

[Inositol phosphate metabolism, PI=> PIP2 => Ins(1,4,5)P3 => Ins(1,3,4,5)P4 (module M00130, complete in this genome)]
1. 1-Phosphatidyl-D-myo-inositol => 1-Phosphatidyl-1D-myo-inositol 4-phosphate. ATP + 1-Phosphatidyl-D-myo-inositol <=> ADP + 1-Phosphatidyl-1D-myo-inositol 4-phosphate (R03361, EC 2.7.1.67). Catalysed by phosphatidylinositol 4-kinase A: pi4kaa (122819696), 122828815; phosphatidylinositol 4-kinase type 2: pi4k2b (122829389), pi4k2a (122829622); phosphatidylinositol 4-kinase B: pi4kb (122830884), 122843540.
2. 1-Phosphatidyl-1D-myo-inositol 4-phosphate => 1-Phosphatidyl-D-myo-inositol 4,5-bisphosphate. ATP + 1-Phosphatidyl-1D-myo-inositol 4-phosphate <=> ADP + 1-Phosphatidyl-D-myo-inositol 4,5-bisphosphate (R03469, EC 2.7.1.68). Catalysed by 1-phosphatidylinositol-4-phosphate 5-kinase: pip5k1ba (122847007), 122831793, pip5k1ca (122838326), pip5k1bb (122827826), 122843078, 122840801; phosphatidylinositol-4-phosphate 5-kinase-like protein 1: pip5kl1 (122819279).
3. 1-Phosphatidyl-D-myo-inositol 4,5-bisphosphate => D-myo-Inositol 1,4,5-trisphosphate. 1-Phosphatidyl-D-myo-inositol 4,5-bisphosphate + H2O <=> D-myo-Inositol 1,4,5-trisphosphate + 1,2-Diacyl-sn-glycerol (R03435, EC 3.1.4.11). Catalysed by phosphatidylinositol phospholipase C, gamma-1: 122838256, plcg1 (122828386); phosphatidylinositol phospholipase C, delta: 122841488, plcd3b (122823303), plcd1a (122824587), plcd4a (122826918), plcd4b (122839535), plcd3a (122821728); phosphatidylinositol phospholipase C, beta: plcb2 (122846559), 122825001, plcb1l (122825010), plcb3 (122820302), 122842723; phosphatidylinositol phospholipase C, gamma-2: plcg2 (122835085); phosphatidylinositol phospholipase C, epsilon: plce1 (122823051); phosphatidylinositol phospholipase C, zeta: 122836213; phosphatidylinositol phospholipase C, eta: plch1 (122832656), plch2a (122819734), plch2b (122834291).
4. D-myo-Inositol 1,4,5-trisphosphate => 1D-myo-Inositol 1,3,4,5-tetrakisphosphate. ATP + D-myo-Inositol 1,4,5-trisphosphate <=> ADP + 1D-myo-Inositol 1,3,4,5-tetrakisphosphate (R03433, EC 2.7.1.127). Catalysed by 1D-myo-inositol-triphosphate 3-kinase: itpka (122846722), si:ch73-22a13.3 (122836971), itpkb (122824918), itpkcb (122832972).

[Inositol phosphate metabolism, Ins(1,3,4,5)P4 => Ins(1,3,4)P3 => myo-inositol (module M00131, complete in this genome)]
1. 1D-myo-Inositol 1,3,4,5-tetrakisphosphate => 1D-myo-Inositol 1,3,4-trisphosphate. 1D-myo-Inositol 1,3,4,5-tetrakisphosphate + H2O <=> 1D-myo-Inositol 1,3,4-trisphosphate + Orthophosphate (R03430, EC 3.1.3.56). Catalysed by inositol polyphosphate 5-phosphatase INPP5A: 122842215; inositol polyphosphate 5-phosphatase INPP5J/K: inpp5ja (122846885), inpp5kb (122844384), inpp5ka (122832217), inpp5jb (122828391).
2. 1D-myo-Inositol 1,3,4-trisphosphate => D-myo-Inositol 3,4-bisphosphate. 1D-myo-Inositol 1,3,4-trisphosphate + H2O <=> D-myo-Inositol 3,4-bisphosphate + Orthophosphate (R03427, EC 3.1.3.57). Catalysed by inositol polyphosphate 1-phosphatase: inpp1 (122834743).
3. D-myo-Inositol 3,4-bisphosphate => 1D-myo-Inositol 3-phosphate. D-myo-Inositol 3,4-bisphosphate + H2O <=> 1D-myo-Inositol 3-phosphate + Orthophosphate (R04372, EC 3.1.3.66). Catalysed by inositol polyphosphate-4-phosphatase: inpp4b (122829133), inpp4aa (122840073), 122827369.
4. 1D-myo-Inositol 3-phosphate => myo-Inositol. 1D-myo-Inositol 3-phosphate + H2O <=> myo-Inositol + Orthophosphate (R01187, EC 3.1.3.25). Catalysed by myo-inositol-1(or 4)-monophosphatase: impa1 (122841450), impa2 (122823993), 122823994.

[Inositol phosphate metabolism, Ins(1,3,4)P3 => phytate (module M00132, complete in this genome)]
1. 1D-myo-Inositol 1,3,4-trisphosphate => 1D-myo-Inositol 1,3,4,6-tetrakisphosphate. ATP + 1D-myo-Inositol 1,3,4-trisphosphate <=> ADP + 1D-myo-Inositol 1,3,4,6-tetrakisphosphate (R03429, EC 2.7.1.159). Catalysed by inositol-1,3,4-trisphosphate 5/6-kinase / inositol-tetrakisphosphate 1-kinase: itpk1b (122845983).
2. 1D-myo-Inositol 1,3,4,6-tetrakisphosphate => 1D-myo-Inositol 1,3,4,5,6-pentakisphosphate. ATP + 1D-myo-Inositol 1,3,4,6-tetrakisphosphate <=> ADP + 1D-myo-Inositol 1,3,4,5,6-pentakisphosphate (R03478, EC 2.7.1.140). Catalysed by inositol-polyphosphate multikinase: ipmkb (122823245).
3. 1D-myo-Inositol 1,3,4,5,6-pentakisphosphate => Phytic acid. Phytic acid + ADP <=> 1D-myo-Inositol 1,3,4,5,6-pentakisphosphate + ATP (R05202, EC 2.7.1.158). Catalysed by inositol-pentakisphosphate 2-kinase: ippk (122834251).

[Further reactions]
- 1-Phosphatidyl-D-myo-inositol => Inositol 1-phosphate. 1-Phosphatidyl-D-myo-inositol + H2O <=> Inositol 1-phosphate + 1,2-Diacyl-sn-glycerol (R03332, EC 3.1.4.11, 4.6.1.13). Catalysed by phosphatidylinositol phospholipase C, gamma-1: 122838256, plcg1; 1-phosphatidylinositol phosphodiesterase: si:dkey-266f7.9 (122843109); phosphatidylinositol phospholipase C, delta: 122841488, plcd3b, plcd1a, plcd4a, plcd4b, plcd3a; phosphatidylinositol phospholipase C, beta: plcb2, 122825001, plcb1l, plcb3, 122842723; phosphatidylinositol phospholipase C, gamma-2: plcg2; phosphatidylinositol phospholipase C, epsilon: plce1; phosphatidylinositol phospholipase C, zeta: 122836213; phosphatidylinositol phospholipase C, eta: plch1, plch2a, plch2b.
- Inositol 1-phosphate => myo-Inositol. Inositol 1-phosphate + H2O <=> myo-Inositol + Orthophosphate (R01185, EC 3.1.3.25). Catalysed by myo-inositol-1(or 4)-monophosphatase: impa1, impa2, 122823994.
- 3-Oxopropanoate => Acetyl-CoA. 3-Oxopropanoate + CoA + NAD+ <=> Acetyl-CoA + CO2 + NADH + H+ (R00705, EC 1.2.1.18, 1.2.1.27). Catalysed by malonate-semialdehyde dehydrogenase (acetylating) / methylmalonate-semialdehyde dehydrogenase: aldh6a1 (122846386), 122824986.
- 3-Oxopropanoate => Acetyl-CoA. 3-Oxopropanoate + CoA + NADP+ <=> Acetyl-CoA + CO2 + NADPH + H+ (R00706, EC 1.2.1.18). Catalysed by malonate-semialdehyde dehydrogenase (acetylating) / methylmalonate-semialdehyde dehydrogenase: aldh6a1, 122824986.
- Glycerone phosphate => D-Glyceraldehyde 3-phosphate. D-Glyceraldehyde 3-phosphate <=> Glycerone phosphate (R01015, EC 5.3.1.1). Catalysed by triosephosphate isomerase (TIM): tpi1b (122830992), 122843482.
- myo-Inositol => D-Glucuronate. myo-Inositol + Oxygen <=> D-Glucuronate + H2O (R01184, EC 1.13.99.1). Catalysed by inositol oxygenase: miox (122835525).
- myo-Inositol => 1-Phosphatidyl-D-myo-inositol. CDP-diacylglycerol + myo-Inositol <=> CMP + 1-Phosphatidyl-D-myo-inositol (R01802, EC 2.7.8.11). Catalysed by CDP-diacylglycerol--inositol 3-phosphatidyltransferase: cdipt (122821647).
- 1-Phosphatidyl-D-myo-inositol => 1-Phosphatidyl-1D-myo-inositol 3-phosphate. ATP + 1-Phosphatidyl-D-myo-inositol <=> ADP + 1-Phosphatidyl-1D-myo-inositol 3-phosphate (R03362, EC 2.7.1.137, 2.7.1.154). Catalysed by phosphatidylinositol 3-kinase: pik3c3 (122820367); phosphatidylinositol-4-phosphate 3-kinase: pik3c2b (122834523), pik3c2a (122835590), pik3c2g (122836211).
- 1-Phosphatidyl-1D-myo-inositol 3-phosphate => 1-Phosphatidyl-D-myo-inositol. 1-Phosphatidyl-1D-myo-inositol 3-phosphate + H2O <=> 1-Phosphatidyl-D-myo-inositol + Orthophosphate (R03363, EC 3.1.3.64, 3.1.3.67). Catalysed by myotubularin: mtm1 (122820474); phosphatidylinositol-3,4,5-trisphosphate 3-phosphatase and dual-specificity protein phosphatase PTEN: ptena (122842974), ptenb (122822910).
- Phosphatidylinositol-3,4,5-trisphosphate => 1-Phosphatidyl-D-myo-inositol 4,5-bisphosphate. Phosphatidylinositol-3,4,5-trisphosphate + H2O <=> 1-Phosphatidyl-D-myo-inositol 4,5-bisphosphate + Orthophosphate (R04513, EC 3.1.3.67). Catalysed by phosphatidylinositol-3,4,5-trisphosphate 3-phosphatase and dual-specificity protein phosphatase PTEN: ptena, ptenb.
- 1-Phosphatidyl-D-myo-inositol 4,5-bisphosphate => 1-Phosphatidyl-1D-myo-inositol 4-phosphate. 1-Phosphatidyl-D-myo-inositol 4,5-bisphosphate + H2O <=> 1-Phosphatidyl-1D-myo-inositol 4-phosphate + Orthophosphate (R04404, EC 3.1.3.36). Catalysed by inositol polyphosphate 5-phosphatase INPP5B/F: inpp5b (122831665), ocrl (122837497); inositol polyphosphate 5-phosphatase INPP5E: inpp5e (122828470); synaptojanin: synj1 (122844485).
- 1-Phosphatidyl-1D-myo-inositol 4-phosphate => 1-Phosphatidyl-1D-myo-inositol 3,4-bisphosphate. ATP + 1-Phosphatidyl-1D-myo-inositol 4-phosphate <=> ADP + 1-Phosphatidyl-1D-myo-inositol 3,4-bisphosphate (R05795, EC 2.7.1.154). Catalysed by phosphatidylinositol-4-phosphate 3-kinase: pik3c2b, pik3c2a, pik3c2g.
- 1-Phosphatidyl-1D-myo-inositol 3,4-bisphosphate => 1-Phosphatidyl-1D-myo-inositol 3-phosphate. 1-Phosphatidyl-1D-myo-inositol 3,4-bisphosphate + H2O <=> 1-Phosphatidyl-1D-myo-inositol 3-phosphate + Orthophosphate (R07299, EC 3.1.3.66). Catalysed by inositol polyphosphate-4-phosphatase: inpp4b, inpp4aa, 122827369.
- 1-Phosphatidyl-1D-myo-inositol 3-phosphate => 1-Phosphatidyl-1D-myo-inositol 3,5-bisphosphate. ATP + 1-Phosphatidyl-1D-myo-inositol 3-phosphate <=> ADP + 1-Phosphatidyl-1D-myo-inositol 3,5-bisphosphate (R05802, EC 2.7.1.150). Catalysed by 1-phosphatidylinositol-3-phosphate 5-kinase: pikfyve (122839465).
- 1-Phosphatidyl-1D-myo-inositol 3,5-bisphosphate => 1-Phosphatidyl-1D-myo-inositol 5-phosphate. 1-Phosphatidyl-1D-myo-inositol 3,5-bisphosphate + H2O <=> 1-Phosphatidyl-1D-myo-inositol 5-phosphate + Orthophosphate (R10928, EC 3.1.3.95). Catalysed by myotubularin: mtm1; myotubularin-related protein 1/2: mtmr2 (122845139), mtmr1a (122820475); myotubularin-related protein 3/4: mtmr4 (122845227), mtmr3 (122828832); myotubularin-related protein 6/7/8: mtmr7a (122837266), mtmr6 (122824278), mtmr7b (122828935); myotubularin-related protein 14: mtmr14 (122833821).
- 1-Phosphatidyl-1D-myo-inositol 5-phosphate => 1-Phosphatidyl-D-myo-inositol 4,5-bisphosphate. ATP + 1-Phosphatidyl-1D-myo-inositol 5-phosphate <=> ADP + 1-Phosphatidyl-D-myo-inositol 4,5-bisphosphate (R05803, EC 2.7.1.149). Catalysed by 1-phosphatidylinositol-5-phosphate 4-kinase: pip4k2aa (122823925), 122834200, 122829044, pip4k2ca (122835390).
- 1-Phosphatidyl-D-myo-inositol 4,5-bisphosphate => Phosphatidylinositol-3,4,5-trisphosphate. ATP + 1-Phosphatidyl-D-myo-inositol 4,5-bisphosphate <=> ADP + Phosphatidylinositol-3,4,5-trisphosphate (R04545, EC 2.7.1.153). Catalysed by phosphatidylinositol-4,5-bisphosphate 3-kinase catalytic subunit alpha/beta/delta: pik3cb (122832421), 122820037, 122820582, pik3cd (122834357), pik3ca (122838977), 122841182; phosphatidylinositol-4,5-bisphosphate 3-kinase catalytic subunit gamma: pik3cg (122826268), si:rp71-17i16.5 (122833586).
- Phosphatidylinositol-3,4,5-trisphosphate => 1-Phosphatidyl-1D-myo-inositol 3,4-bisphosphate. Phosphatidylinositol-3,4,5-trisphosphate + H2O <=> 1-Phosphatidyl-1D-myo-inositol 3,4-bisphosphate + Orthophosphate (R09827, EC 3.1.3.36, 3.1.3.86). Catalysed by inositol polyphosphate 5-phosphatase INPP5B/F: inpp5b, ocrl; phosphatidylinositol-3,4,5-trisphosphate 5-phosphatase 1: inpp5d (122838280); phosphatidylinositol-3,4,5-trisphosphate 5-phosphatase 2: inppl1b (122837097), inppl1a (122832943); inositol polyphosphate 5-phosphatase INPP5E: inpp5e; synaptojanin: synj1.
- 1-Phosphatidyl-1D-myo-inositol 3,5-bisphosphate => 1-Phosphatidyl-1D-myo-inositol 3-phosphate. 1-Phosphatidyl-1D-myo-inositol 3,5-bisphosphate + H2O <=> 1-Phosphatidyl-1D-myo-inositol 3-phosphate + Orthophosphate (R12124, EC 3.1.3.-). Catalysed by phosphatidylinositol 3,5-bisphosphate 5-phosphatase: fig4a (122825274).
- 1-Phosphatidyl-1D-myo-inositol 4-phosphate => 1-Phosphatidyl-D-myo-inositol. 1-Phosphatidyl-1D-myo-inositol 4-phosphate + H2O <=> 1-Phosphatidyl-D-myo-inositol + Orthophosphate (R11680, EC 3.1.3.-). Catalysed by phosphatidylinositol 4-phosphatase: sacm1la (122843984), sacm1lb (122830669); phosphatidylinositol 4-phosphatase: inpp5f (122842263).
- D-myo-Inositol 1,4,5-trisphosphate => 1D-myo-Inositol 1,4-bisphosphate. D-myo-Inositol 1,4,5-trisphosphate + H2O <=> 1D-myo-Inositol 1,4-bisphosphate + Orthophosphate (R03394, EC 3.1.3.56). Catalysed by inositol polyphosphate 5-phosphatase INPP5A: 122842215; inositol polyphosphate 5-phosphatase INPP5J/K: inpp5ja, inpp5kb, inpp5ka, inpp5jb.
- 1D-myo-Inositol 1,4-bisphosphate => myo-Inositol 4-phosphate. 1D-myo-Inositol 1,4-bisphosphate + H2O <=> myo-Inositol 4-phosphate + Orthophosphate (R03393, EC 3.1.3.57). Catalysed by inositol polyphosphate 1-phosphatase: inpp1.
- myo-Inositol 4-phosphate => myo-Inositol. myo-Inositol 4-phosphate + H2O <=> myo-Inositol + Orthophosphate (R01186, EC 3.1.3.25). Catalysed by myo-inositol-1(or 4)-monophosphatase: impa1, impa2, 122823994.
- D-myo-Inositol 1,4,5-trisphosphate => 1D-myo-Inositol 1,4,5,6-tetrakisphosphate. ATP + D-myo-Inositol 1,4,5-trisphosphate <=> ADP + 1D-myo-Inositol 1,4,5,6-tetrakisphosphate (R05800, EC 2.7.1.151). Catalysed by inositol-polyphosphate multikinase: ipmkb.
- 1D-myo-Inositol 1,4,5,6-tetrakisphosphate => 1D-myo-Inositol 1,3,4,5,6-pentakisphosphate. ATP + 1D-myo-Inositol 1,4,5,6-tetrakisphosphate <=> ADP + 1D-myo-Inositol 1,3,4,5,6-pentakisphosphate (R05801, EC 2.7.1.151). Catalysed by inositol-polyphosphate multikinase: ipmkb.
- 1D-myo-Inositol 1,3,4,5-tetrakisphosphate => D-myo-Inositol 1,4,5-trisphosphate. 1D-myo-Inositol 1,3,4,5-tetrakisphosphate + H2O <=> D-myo-Inositol 1,4,5-trisphosphate + Orthophosphate (R03434, EC 3.1.3.62). Catalysed by multiple inositol-polyphosphate phosphatase / 2,3-bisphosphoglycerate 3-phosphatase: minpp1a (122842976), minpp1b (122822905).
- 1D-myo-Inositol 1,3,4-trisphosphate => 1D-myo-Inositol 1,3,4,5-tetrakisphosphate. ATP + 1D-myo-Inositol 1,3,4-trisphosphate <=> ADP + 1D-myo-Inositol 1,3,4,5-tetrakisphosphate (R03428, EC 2.7.1.159). Catalysed by inositol-1,3,4-trisphosphate 5/6-kinase / inositol-tetrakisphosphate 1-kinase: itpk1b.
- D-myo-Inositol 1,3-bisphosphate => Inositol 1-phosphate. D-myo-Inositol 1,3-bisphosphate + H2O <=> Inositol 1-phosphate + Orthophosphate (R03330, EC 3.1.3.64). Catalysed by myotubularin: mtm1.
- 1D-myo-Inositol 3,4,5,6-tetrakisphosphate <=> 1D-myo-Inositol 1,3,4,5,6-pentakisphosphate. ATP + 1D-myo-Inositol 3,4,5,6-tetrakisphosphate <=> ADP + 1D-myo-Inositol 1,3,4,5,6-pentakisphosphate (R03479, EC 2.7.1.134). Catalysed by inositol-1,3,4-trisphosphate 5/6-kinase / inositol-tetrakisphosphate 1-kinase: itpk1b.
- D-Glucose 6-phosphate <=> 1D-myo-Inositol 3-phosphate (R07324, EC 5.5.1.4). Catalysed by myo-inositol-1-phosphate synthase: 122846560.

[Compounds on the reference map, across all species]
Acetyl-CoA; D-Glucose 6-phosphate; Glycerone phosphate; D-Glyceraldehyde 3-phosphate; myo-Inositol; D-Glucuronate; 3-Oxopropanoate; D-Tagaturonate; 1,2-Diacyl-sn-glycerol; 2,4,6/3,5-Pentahydroxycyclohexanone; Inositol 1-phosphate; 1-Phosphatidyl-D-myo-inositol; Phytic acid; 1D-myo-Inositol 1,4-bisphosphate; 1D-myo-Inositol 1,3,4-trisphosphate; D-myo-Inositol 1,4,5-trisphosphate; 1D-myo-Inositol 1,3,4,5-tetrakisphosphate; 1-Phosphatidyl-1D-myo-inositol 4-phosphate; 1D-myo-Inositol 1,3,4,5,6-pentakisphosphate; myo-Inositol 4-phosphate; D-Bornesitol; L-Bornesitol; 1D-myo-Inositol 3-phosphate; D-myo-Inositol 1,3-bisphosphate; D-myo-Inositol 3,4-bisphosphate; 3D-3,5/4-Trihydroxycyclohexane-1,2-dione; 1D-myo-Inositol 1,3,4,6-tetrakisphosphate; 1D-myo-Inositol 3,4,5,6-tetrakisphosphate; 1-Phosphatidyl-1D-myo-inositol 3-phosphate; D-myo-Inositol 1,2,4,5,6-pentakisphosphate; Inositol 1,2,3,5,6-pentakisphosphate; 1-Phosphatidyl-D-myo-inositol 4,5-bisphosphate; Phosphatidylinositol-3,4,5-trisphosphate; scyllo-Inositol; 2-Deoxy-5-keto-D-gluconic acid; 2-Deoxy-5-keto-D-gluconic acid 6-phosphate; 1-Phosphatidyl-1D-myo-inositol 3,4-bisphosphate; 1D-myo-Inositol 1,4,5,6-tetrakisphosphate; 1-Phosphatidyl-1D-myo-inositol 3,5-bisphosphate; 1-Phosphatidyl-1D-myo-inositol 5-phosphate; 5-Deoxy-D-glucuronate; CDP-1L-myo-inositol; Bis(1L-myo-inositol)-3,1'-phosphate 1-phosphate; 1D-chiro-Inositol; 1-Keto-D-chiro-inositol; 3-Dehydro-scyllo-inosose; 5-Dehydro-L-gluconate

[Modules complete in this genome]
- Inositol phosphate metabolism, PI=> PIP2 => Ins(1,4,5)P3 => Ins(1,3,4,5)P4 (M00130)
- Inositol phosphate metabolism, Ins(1,3,4,5)P4 => Ins(1,3,4)P3 => myo-inositol (M00131)
- Inositol phosphate metabolism, Ins(1,3,4)P3 => phytate (M00132)

[Related pathways]
- Glycolysis / Gluconeogenesis; Citrate cycle (TCA cycle); Pentose and glucuronate interconversions; Glycerophospholipid metabolism
